Organism: Dendrobium catenatum. Proteins placed by automatic annotation (unreviewed entries).

Sub-pathway: L-valine from pyruvate
Step 1 of 4: acetolactate synthase (EC 2.2.1.6). Genes: ALS1 (MA16_Dca012620, A0A2I0VMW1)
  2 pyruvate + H(+) = (2S)-2-acetolactate + CO2 [RHEA:25249]
Step 2 of 4: ketol-acid reductoisomerase (NADP(+)) (EC 1.1.1.86); ketol-acid reductoisomerase [NAD(P)(+)] (EC 1.1.1.383). Genes: MA16_Dca016435 (A0A2I0VVE2)
  (2R)-2,3-dihydroxy-3-methylbutanoate + NADP(+) = (2S)-2-acetolactate + NADPH + H(+) [RHEA:22068]
  (2R,3R)-2,3-dihydroxy-3-methylpentanoate + NADP(+) = (S)-2-ethyl-2-hydroxy-3-oxobutanoate + NADPH + H(+) [RHEA:13493]
Step 3 of 4: dihydroxy-acid dehydratase (EC 4.2.1.9). Genes: MA16_Dca012353 (A0A2I0VI34)
  (2R)-2,3-dihydroxy-3-methylbutanoate = 3-methyl-2-oxobutanoate + H2O [RHEA:24809]
  (2R,3R)-2,3-dihydroxy-3-methylpentanoate = (S)-3-methyl-2-oxopentanoate + H2O [RHEA:27694]

Pathway: L-valine biosynthesis (amino-acid biosynthesis) in Dendrobium catenatum.
